# Predicted complex FPGT-NARF-ZNF691
Organism: Homo sapiens
Complex Portal accession: CPX-23423

Components:
- FPGT (Fucose-1-phosphate guanylyltransferase, UniProt O14772)
- ZNF691 (Zinc finger protein 691, UniProt Q5VV52)
- NARF (Nuclear prelamin A recognition factor, UniProt Q9UHQ1)

hu.MAP: huMAP3_01962.1
Evidence: machine learning method evidence used in automatic assertion (ECO:0008004)